UDP-N-acetyl-alpha-D-glucosamine biosynthesis in Micromonospora siamensis

Class: Nucleotide-sugar biosynthesis. Proteins placed by automatic annotation (unreviewed entries).

Sub-pathway: UDP-N-acetyl-alpha-D-glucosamine from N-acetyl-alpha-D-glucosamine 1-phosphate
Step 1 of 1: UDP-N-acetylglucosamine diphosphorylase (EC 2.7.7.23); glucosamine-1-phosphate N-acetyltransferase (EC 2.3.1.157). Genes: glmU (GA0074704_1376, A0A1C5HAU8)
  N-acetyl-alpha-D-glucosamine 1-phosphate + UTP + H(+) = UDP-N-acetyl-alpha-D-glucosamine + diphosphate [RHEA:13509]
  alpha-D-glucosamine 1-phosphate + acetyl-CoA = N-acetyl-alpha-D-glucosamine 1-phosphate + CoA + H(+) [RHEA:13725]
